Pathway: Protein processing in endoplasmic reticulum - Haemaphysalis longicornis (longhorned tick)
KEGG pathway hlg04141
Organism: Haemaphysalis longicornis (longhorned tick) (Eukaryotes > Animals > other Arthropods > Chelicerates)
Genes are placed on KEGG's reference pathway by orthology. The organism may not use every step.
Only part of this genome's gene assignments is listed here.
Class: Genetic Information Processing > Folding, sorting and degradation

Interactions and regulation (reference wiring, genes placed by orthology):
  Sec13/Sec31 binds Sar1.
  144142621 [SVIP] binds Ter94.
  144141554 [MAP2K7] activates Bsk.

Genes:
  Eif2alpha (144159310): translation initiation factor 2 subunit 1 [K03237]
  144178389: heat shock 70kDa protein 1/6/8 [K03283]
  144178673: cullin 1 [K03347]
  Roc1a (144174207): E3 ubiquitin-protein ligase RBX1 [K03868; EC 2.3.2.32]
  144141554: mitogen-activated protein kinase kinase 7 [K04431; EC 2.7.12.2]
  Bsk (144148508): mitogen-activated protein kinase 8/9/10 (c-Jun N-terminal kinase) [K04440; EC 2.7.11.24]
  Eff (144153796): ubiquitin-conjugating enzyme E2 D [K06689; EC 2.3.2.23]
  Stt3a (144174523): dolichyl-diphosphooligosaccharide---protein glycosyltransferase [K07151; EC 2.4.99.18]
  Stt3b (144178344): dolichyl-diphosphooligosaccharide---protein glycosyltransferase [K07151; EC 2.4.99.18]
  144179167: protein transport protein SEC61 subunit gamma and related proteins [K07342]
  Sar1 (144145187): GTP-binding protein SAR1 [K07953; EC 3.6.5.-]
  Sec61beta (144170383): protein transport protein SEC61 subunit beta [K09481]
  Hsc70-3 (144151565): endoplasmic reticulum chaperone BiP [K09490; EC 5.6.1.10]
  Droj2 (144178334): DnaJ homolog subfamily A member 1 [K09502]
  144155508: DnaJ homolog subfamily A member 2 [K09503]
  144138630: STIP1 homology and U-box containing protein 1 [K09561; EC 2.3.2.27]
  Stub1 (144138633): STIP1 homology and U-box containing protein 1 [K09561; EC 2.3.2.27]
  144174256: hsp70-interacting protein [K09562]
  144174209: ER degradation enhancer, mannosidase alpha-like 1 [K10084]
  Ube2g1 (144144637): ubiquitin-conjugating enzyme E2 G1 [K10575; EC 2.3.2.23]
  Sip3 (144149364): E3 ubiquitin-protein ligase synoviolin [K10601; EC 2.3.2.27]
  144155716: E3 ubiquitin-protein ligase AMFR [K10636; EC 2.3.2.36]
  Sec61alpha (144153896): protein transport protein SEC61 subunit alpha [K10956]
  Ostdelta (144174116): dolichyl-diphosphooligosaccharide---protein glycosyltransferase subunit 2 (ribophorin II) [K12667]
  Ost48 (144145332): dolichyl-diphosphooligosaccharide---protein glycosyltransferase subunit DDOST/WBP1 [K12670]
  Ter94 (144163077): transitional endoplasmic reticulum ATPase [K13525]
  Sec13 (144170210): protein transport protein SEC13 [K14004]
  Sec31 (144145354): protein transport protein SEC31 [K14005]
  144175973: translocating chain-associated membrane protein 1 [K14010]
  144142621: small VCP/p97-interacting protein [K14014]
  Kud (144142590): transmembrane protein 258 [K26502]
